Thhalv10019007m.g targets
Eutrema salsugineum, PlantRegMap

Method: promoter scan with the factor's binding motif, no further support

Genes with the motif in their promoter (139):
Thhalv10014611m.g Thhalv10010369m.g Thhalv10019237m.g Thhalv10010900m.g Thhalv10028391m.g Thhalv10001354m.g Thhalv10026318m.g Thhalv10015027m.g Thhalv10023042m.g Thhalv10009787m.g Thhalv10012342m.g Thhalv10026626m.g Thhalv10011123m.g Thhalv10011332m.g Thhalv10003952m.g Thhalv10008359m.g Thhalv10003840m.g Thhalv10028651m.g Thhalv10002518m.g Thhalv10011588m.g Thhalv10016315m.g Thhalv10012395m.g Thhalv10016895m.g Thhalv10011869m.g Thhalv10024557m.g
Thhalv10000046m.g Thhalv10009048m.g Thhalv10028047m.g Thhalv10003661m.g Thhalv10010319m.g Thhalv10025765m.g Thhalv10028751m.g Thhalv10013246m.g Thhalv10023348m.g Thhalv10009215m.g Thhalv10026950m.g Thhalv10027888m.g Thhalv10008979m.g Thhalv10018570m.g Thhalv10016569m.g Thhalv10009374m.g Thhalv10019319m.g Thhalv10026054m.g Thhalv10008433m.g Thhalv10028690m.g Thhalv10021279m.g Thhalv10021302m.g Thhalv10029315m.g Thhalv10018254m.g Thhalv10001243m.g
Thhalv10020209m.g Thhalv10013080m.g Thhalv10013226m.g Thhalv10015500m.g Thhalv10008163m.g Thhalv10009212m.g Thhalv10004881m.g Thhalv10019404m.g Thhalv10006381m.g Thhalv10016596m.g Thhalv10009208m.g Thhalv10017930m.g Thhalv10028066m.g Thhalv10014778m.g Thhalv10007305m.g Thhalv10028533m.g Thhalv10028912m.g Thhalv10018792m.g Thhalv10010776m.g Thhalv10023812m.g Thhalv10007909m.g Thhalv10015947m.g Thhalv10018420m.g Thhalv10014952m.g Thhalv10026018m.g
Thhalv10002799m.g Thhalv10015552m.g Thhalv10012776m.g Thhalv10021886m.g Thhalv10012973m.g Thhalv10006334m.g Thhalv10007432m.g Thhalv10020476m.g Thhalv10021380m.g Thhalv10013396m.g Thhalv10011871m.g Thhalv10005070m.g Thhalv10008978m.g Thhalv10013352m.g Thhalv10007354m.g Thhalv10009643m.g Thhalv10026335m.g Thhalv10016780m.g Thhalv10029221m.g Thhalv10015562m.g Thhalv10012272m.g Thhalv10022431m.g Thhalv10009356m.g Thhalv10029134m.g Thhalv10026747m.g
Thhalv10011663m.g Thhalv10026317m.g Thhalv10029366m.g Thhalv10020558m.g Thhalv10018880m.g Thhalv10009791m.g Thhalv10005281m.g Thhalv10011252m.g Thhalv10018480m.g Thhalv10025325m.g Thhalv10005496m.g Thhalv10013673m.g Thhalv10018546m.g Thhalv10016853m.g Thhalv10002316m.g Thhalv10013131m.g Thhalv10009605m.g Thhalv10006599m.g Thhalv10026992m.g Thhalv10017838m.g Thhalv10002302m.g Thhalv10006822m.g Thhalv10012990m.g Thhalv10002647m.g Thhalv10023046m.g
Thhalv10015375m.g Thhalv10024951m.g Thhalv10021919m.g Thhalv10017114m.g Thhalv10022229m.g Thhalv10010733m.g Thhalv10010368m.g Thhalv10023239m.g Thhalv10024862m.g Thhalv10018351m.g Thhalv10015662m.g Thhalv10022642m.g Thhalv10012695m.g Thhalv10010937m.g
